Oxalate degradation in Phyllobacterium myrsinacearum

Class: Metabolic intermediate degradation. Proteins placed by automatic annotation (unreviewed entries).

Sub-pathway: CO(2) and formate from oxalate
Step 1 of 2: formyl-CoA transferase (EC 2.8.3.16). Genes: frc (FHW16_002782, A0A839ENJ6)
  formyl-CoA + oxalate = oxalyl-CoA + formate [RHEA:16545]
